MapMan bin: Protein modification > methylation > glutamate O-carboxy-methyltransferase
Species: Dioscorea dumetorum
Database: MapMan bin assignment (PLAZA 5.0)
Identifier: 18.10.1
Parent bin: Protein modification > methylation

Genes assigned to this bin (1):
- DDU637G0033
